A KEGG organism pathway
Organism: Haematospirillum jordaniae (Prokaryotes > Bacteria > Alphaproteobacteria > Haematospirillum)
Genes are placed on KEGG's reference pathway by orthology. The organism may not use every step.

[Reaction sequence 1]
(1) alpha-D-Glucose => alpha-D-Glucose 6-phosphate. ATP + alpha-D-Glucose <=> ADP + alpha-D-Glucose 6-phosphate (R01786, EC 2.7.1.2). Catalysed by glucokinase: AY555_09940.
(2) alpha-D-Glucose 6-phosphate <=> D-Fructose 6-phosphate (R13199, EC 5.3.1.9). Catalysed by glucose-6-phosphate isomerase: pgi (AY555_05360).
(3) D-Fructose 6-phosphate => D-Fructose 1,6-bisphosphate. ATP + D-Fructose 6-phosphate <=> ADP + D-Fructose 1,6-bisphosphate (R00756, EC 2.7.1.11). Catalysed by ATP-dependent phosphofructokinase / diphosphate-dependent phosphofructokinase: AY555_07685.
(4) D-Fructose 1,6-bisphosphate <=> Glycerone phosphate + D-Glyceraldehyde 3-phosphate (R01068, EC 4.1.2.13). Catalysed by fructose-bisphosphate aldolase, class II: AY555_09295.
(5) Glycerone phosphate <=> D-Glyceraldehyde 3-phosphate. D-Glyceraldehyde 3-phosphate <=> Glycerone phosphate (R01015, EC 5.3.1.1). Catalysed by triosephosphate isomerase (TIM): AY555_08880.
(6) D-Glyceraldehyde 3-phosphate <=> 3-Phospho-D-glyceroyl phosphate. D-Glyceraldehyde 3-phosphate + Orthophosphate + NAD+ <=> 3-Phospho-D-glyceroyl phosphate + NADH + H+ (R01061, EC 1.2.1.12). Catalysed by glyceraldehyde 3-phosphate dehydrogenase (phosphorylating): gapA (AY555_02065).
(7) 3-Phospho-D-glyceroyl phosphate <=> 3-Phospho-D-glycerate. ATP + 3-Phospho-D-glycerate <=> ADP + 3-Phospho-D-glyceroyl phosphate (R01512, EC 2.7.2.3). Catalysed by phosphoglycerate kinase: pgk (AY555_02070).
(8) 3-Phospho-D-glycerate <=> 2-Phospho-D-glycerate. 2-Phospho-D-glycerate <=> 3-Phospho-D-glycerate (R01518, EC 5.4.2.12). Catalysed by 2,3-bisphosphoglycerate-independent phosphoglycerate mutase: AY555_03455.
(9) 2-Phospho-D-glycerate <=> Phosphoenolpyruvate. 2-Phospho-D-glycerate <=> Phosphoenolpyruvate + H2O (R00658, EC 4.2.1.11). Catalysed by enolase 1/2/3: eno (AY555_08860).
(10) Phosphoenolpyruvate => Pyruvate. ATP + Pyruvate <=> ADP + Phosphoenolpyruvate (R00200, EC 2.7.1.40). Catalysed by pyruvate kinase: AY555_09050.

[Reaction sequence 2]
(1) Pyruvate + Thiamin diphosphate => 2-(alpha-Hydroxyethyl)thiamine diphosphate. Pyruvate + Thiamin diphosphate <=> 2-(alpha-Hydroxyethyl)thiamine diphosphate + CO2 (R00014, EC 1.2.4.1). Catalysed by pyruvate dehydrogenase E1 component subunit alpha: AY555_08075; pyruvate dehydrogenase E1 component subunit beta: AY555_08080.
(2) 2-(alpha-Hydroxyethyl)thiamine diphosphate + Enzyme N6-(lipoyl)lysine <=> [Dihydrolipoyllysine-residue acetyltransferase] S-acetyldihydrolipoyllysine + Thiamin diphosphate (R03270, EC 1.2.4.1). Catalysed by pyruvate dehydrogenase E1 component subunit alpha: AY555_08075; pyruvate dehydrogenase E1 component subunit beta: AY555_08080.
(3) [Dihydrolipoyllysine-residue acetyltransferase] S-acetyldihydrolipoyllysine <=> Acetyl-CoA + Enzyme N6-(dihydrolipoyl)lysine. Acetyl-CoA + Enzyme N6-(dihydrolipoyl)lysine <=> CoA + [Dihydrolipoyllysine-residue acetyltransferase] S-acetyldihydrolipoyllysine (R02569, EC 2.3.1.12). Catalysed by pyruvate dehydrogenase E2 component (dihydrolipoyllysine-residue acetyltransferase): AY555_08085.
* Alternative to steps 1-3: Pyruvate => Acetyl-CoA. Pyruvate + CoA + NAD+ <=> Acetyl-CoA + CO2 + NADH + H+ (R00209, EC 1.2.1.104). Catalysed by pyruvate dehydrogenase E1 component subunit alpha: AY555_08075; pyruvate dehydrogenase E1 component subunit beta: AY555_08080; dihydrolipoyl dehydrogenase: AY555_04780, AY555_08090; pyruvate dehydrogenase E2 component (dihydrolipoyllysine-residue acetyltransferase): AY555_08085.
(4) Enzyme N6-(dihydrolipoyl)lysine <=> Enzyme N6-(lipoyl)lysine. Enzyme N6-(dihydrolipoyl)lysine + NAD+ <=> Enzyme N6-(lipoyl)lysine + NADH + H+ (R07618, EC 1.8.1.4). Catalysed by dihydrolipoyl dehydrogenase: AY555_04780, AY555_08090.

[Further reactions]
* D-Fructose 1,6-bisphosphate => D-Fructose 6-phosphate. D-Fructose 1,6-bisphosphate + H2O <=> D-Fructose 6-phosphate + Orthophosphate (R00762, EC 3.1.3.11). Catalysed by fructose-1,6-bisphosphatase II / sedoheptulose-1,7-bisphosphatase: glpX (AY555_09470).
* beta-D-Glucose => beta-D-Glucose 6-phosphate. ATP + beta-D-Glucose <=> ADP + beta-D-Glucose 6-phosphate (R01600, EC 2.7.1.2). Catalysed by glucokinase: AY555_09940.
* alpha-D-Glucose 6-phosphate <=> beta-D-Glucose 6-phosphate (R02739, EC 5.3.1.9). Catalysed by glucose-6-phosphate isomerase: pgi.
* alpha-D-Glucose 6-phosphate <=> beta-D-Fructose 6-phosphate (R02740, EC 5.3.1.9). Catalysed by glucose-6-phosphate isomerase: pgi.
* D-Fructose 6-phosphate <=> D-Fructose 1,6-bisphosphate. Diphosphate + D-Fructose 6-phosphate <=> Orthophosphate + D-Fructose 1,6-bisphosphate (R00764, EC 2.7.1.90). Catalysed by ATP-dependent phosphofructokinase / diphosphate-dependent phosphofructokinase: AY555_07685.
* Pyruvate <=> Phosphoenolpyruvate. ATP + Pyruvate + Orthophosphate <=> AMP + Phosphoenolpyruvate + Diphosphate (R00206, EC 2.7.9.1). Catalysed by pyruvate, orthophosphate dikinase: AY555_09715.
* Acetate => Acetyl-CoA. ATP + Acetate + CoA <=> AMP + Diphosphate + Acetyl-CoA (R00235, EC 6.2.1.1). Catalysed by acetyl-CoA synthetase: AY555_03205.
* (S)-Lactate <=> Pyruvate. (S)-Lactate + NAD+ <=> Pyruvate + NADH + H+ (R00703, EC 1.1.1.27). Catalysed by L-lactate dehydrogenase: AY555_03580.
* D-Glucose 1-phosphate <=> alpha-D-Glucose 6-phosphate (R00959, EC 5.4.2.2). Catalysed by phosphoglucomutase: AY555_00680.

The pathway described above: Glycolysis / Gluconeogenesis - Haematospirillum jordaniae
KEGG pathway hjo00010
Class: Metabolism > Carbohydrate metabolism

[Modules complete in this genome]
* Glycolysis, core module involving three-carbon compounds (M00002)
* Glycolysis (Embden-Meyerhof pathway), glucose => pyruvate (M00001)
* Pyruvate oxidation, pyruvate => acetyl-CoA (M00307)
